# Xylene degradation - Gordonia hongkongensis
KEGG pathway ghn00622
Organism: Gordonia hongkongensis (Prokaryotes > Bacteria > Actinomycetota > Gordonia)
Projected from a reference pathway through KEGG orthologs, so not all of it need apply to this organism.
Class: Metabolism > Xenobiotics biodegradation and metabolism

[Reactions]
  2-Hydroxy-2,4-pentadienoate => 4-Hydroxy-2-oxopentanoate. 2-Hydroxy-2,4-pentadienoate + H2O <=> 4-Hydroxy-2-oxopentanoate (R02601, EC 4.2.1.80). Catalysed by 2-keto-4-pentenoate hydratase: MVF96_04195, MVF96_20970.
  4-Hydroxy-2-oxopentanoate => Pyruvate + Acetaldehyde. Acetaldehyde + Pyruvate <=> 4-Hydroxy-2-oxopentanoate (R00750, EC 4.1.3.39). Catalysed by 4-hydroxy 2-oxovalerate aldolase: dmpG (MVF96_04205), dmpG (MVF96_20935).
  Acetaldehyde <=> Acetyl-CoA. Acetaldehyde + CoA + NAD+ <=> Acetyl-CoA + NADH + H+ (R00228, EC 1.2.1.10). Catalysed by acetaldehyde dehydrogenase: MVF96_04200, MVF96_20930.
  2-Hydroxy-5-methyl-cis,cis-muconic semialdehyde => 2-Hydroxy-5-methyl-cis,cis-muconate. 2-Hydroxy-5-methyl-cis,cis-muconic semialdehyde + NAD+ + H2O <=> 2-Hydroxy-5-methyl-cis,cis-muconate + NADH + H+ (R05353, EC 1.2.1.85). Catalysed by aminomuconate-semialdehyde/2-hydroxymuconate-6-semialdehyde dehydrogenase: MVF96_20940.
  2-Hydroxy-5-methyl-cis,cis-muconate <=> 2-Oxo-5-methyl-cis-muconate (R05389, EC 5.3.2.6). Catalysed by 4-oxalocrotonate tautomerase: MVF96_14620, MVF96_20960.
  2-Oxo-5-methyl-cis-muconate => 2-Hydroxy-cis-hex-2,4-dienoate. 2-Oxo-5-methyl-cis-muconate <=> 2-Hydroxy-cis-hex-2,4-dienoate + CO2 (R05374, EC 4.1.1.77). Catalysed by 2-oxo-3-hexenedioate decarboxylase: MVF96_20965.
  Toluate => cis-1,2-Dihydroxy-4-methylcyclohexa-3,5-diene-1-carboxylate. Toluate + Oxygen + NADH + H+ <=> cis-1,2-Dihydroxy-4-methylcyclohexa-3,5-diene-1-carboxylate + NAD+ (R05290, EC 1.14.12.-). Catalysed by benzoate/toluate 1,2-dioxygenase subunit alpha: benA (MVF96_20355); benzoate/toluate 1,2-dioxygenase subunit beta: benB (MVF96_20360); benzoate/toluate 1,2-dioxygenase reductase component: MVF96_20365.
  o-Toluate => 1,2-Dihydroxy-6-methylcyclohexa-3,5-dienecarboxylate. o-Toluate + Oxygen + NADH + H+ <=> 1,2-Dihydroxy-6-methylcyclohexa-3,5-dienecarboxylate + NAD+ (R05428, EC 1.14.12.-). Catalysed by benzoate/toluate 1,2-dioxygenase subunit alpha: benA; benzoate/toluate 1,2-dioxygenase subunit beta: benB; benzoate/toluate 1,2-dioxygenase reductase component: MVF96_20365.
  m-Methylbenzoate => 1,6-Dihydroxy-5-methylcyclohexa-2,4-dienecarboxylate. m-Methylbenzoate + NADH + Oxygen + H+ <=> 1,6-Dihydroxy-5-methylcyclohexa-2,4-dienecarboxylate + NAD+ (R05665, EC 1.14.12.-). Catalysed by benzoate/toluate 1,2-dioxygenase subunit alpha: benA; benzoate/toluate 1,2-dioxygenase subunit beta: benB; benzoate/toluate 1,2-dioxygenase reductase component: MVF96_20365.
  Toluate => cis-1,2-Dihydroxy-4-methylcyclohexa-3,5-diene-1-carboxylate. Toluate + Oxygen + NADPH + H+ <=> cis-1,2-Dihydroxy-4-methylcyclohexa-3,5-diene-1-carboxylate + NADP+ (R05291, EC 1.14.12.-). Catalysed by benzoate/toluate 1,2-dioxygenase subunit alpha: benA; benzoate/toluate 1,2-dioxygenase subunit beta: benB; benzoate/toluate 1,2-dioxygenase reductase component: MVF96_20365.
